Carbohydrate-active enzymes of one genome, by CAZy family (locus or protein name [GenBank protein]).
Glycoside Hydrolases (GH) in 31 proteins; GlycosylTransferases (GT) in 43 proteins; Carbohydrate Esterases (CE) in 3 proteins; Carbohydrate-Binding Modules (CBM) in 11 proteins

GH1 (3): FLP23_01055 [QEO08729.1]; FLP23_02305 [QEO08948.1]; FLP23_10475 [QEO10392.1]
GH2 (2): FLP23_00770 [QEO08686.1]; FLP23_02175 [QEO10733.1]
GH3 (5): FLP23_07055 [QEO09782.1]; FLP23_04455 [QEO09328.1]; FLP23_06890 (fragment) [QEO10818.1]; FLP23_10505 [QEO10398.1]; FLP23_01080 [QEO08733.1]
GH10 (2): FLP23_07850 [QEO09923.1]; FLP23_01085 [QEO08734.1]
GH11+CBM2 (1): FLP23_03725 [QEO09199.1]
GH13 (5): FLP23_08565 (TreS) [QEO10051.1]; FLP23_11295 [QEO10533.1]; FLP23_07035 [QEO09778.1]; FLP23_01385 [QEO08786.1]; FLP23_01390 [QEO08787.1]
GH38 (1): FLP23_02200 [QEO08932.1]
GH39 (1): FLP23_02390 [QEO08963.1]
GH67 (1): FLP23_02380 [QEO08961.1]
GH113 (1): FLP23_02170 (fragment) [QEO10732.1]
GH130 (1): FLP23_06915 (fragment) [QEO10819.1]
GHnc (1): FLP23_01495 [QEO08806.1]
GT1 (2): FLP23_07865 [QEO09926.1]; FLP23_07260 [QEO09821.1]
GT2 (15): FLP23_11050 [QEO10881.1]; FLP23_05095 [QEO09438.1]; FLP23_00455 [QEO08633.1]; FLP23_09830 [QEO10281.1]; FLP23_00545 [QEO08646.1]; FLP23_00600 [QEO08657.1]; FLP23_09680 [QEO10856.1]; FLP23_05465 [QEO09505.1]; FLP23_09695 [QEO10254.1]; FLP23_00465 [QEO08634.1]; FLP23_00425 [QEO08627.1]; FLP23_09715 [QEO10258.1]; FLP23_00590 [QEO08655.1]; FLP23_05905 [QEO09580.1]; FLP23_00475 [QEO10697.1]
GT4 (14): FLP23_00390 [QEO08621.1]; FLP23_00410 [QEO08625.1]; FLP23_09540 (fragment) [QEO10852.1]; FLP23_00375 [QEO08618.1]; FLP23_00450 [QEO08632.1]; FLP23_09700 [QEO10255.1]; FLP23_08555 [QEO10049.1]; FLP23_00405 [QEO08624.1]; FLP23_05525 [QEO09517.1]; FLP23_06905 [QEO09756.1]; FLP23_00505 [QEO08641.1]; FLP23_07375 [QEO09843.1]; FLP23_08585 (GlgA) [QEO10054.1]; FLP23_05515 [QEO09515.1]
GT20 (1): FLP23_00045 [QEO10689.1]
GT26 (1): FLP23_05520 [QEO09516.1]
GT28 (1): FLP23_08130 [QEO09973.1]
GT35 (1): FLP23_11265 [QEO10527.1]
GT39 (1): FLP23_05280 [QEO09474.1]
GT51 (1): FLP23_00900 [QEO08706.1]
GT94 (1): FLP23_09675 [QEO10251.1]
GT119 (2): FLP23_08125 (FtsW) [QEO09972.1]; FLP23_02960 [QEO09067.1]
GTnc (3): FLP23_00320 [QEO08608.1]; FLP23_09745 [QEO10264.1]; FLP23_09735 [QEO10262.1]
CE7 (2): FLP23_12030 [QEO10669.1]; FLP23_02410 [QEO08965.1]
CE9 (1): FLP23_04470 (NagA) [QEO09331.1]
CBM4+GH9 (1): FLP23_05960 [QEO10805.1]
CBM5+CBM5+CBM5 (1): FLP23_01610 [QEO08826.1]
CBM22+CBM22+GH10+CBMnc+CBM9 (1): FLP23_01090 [QEO08735.1]
CBM32 (1): FLP23_07005 [QEO10820.1]
CBM32+GH158+CBM32+CBM32+GH55 (1): FLP23_00110 [QEO08570.1]
CBM48+GH13 (2): FLP23_11300 (GlgB) [QEO10534.1]; FLP23_11250 (GlgX) [QEO10524.1]
CBM50+CBM50+CBM50+GH184 (1): FLP23_08070 [QEO10836.1]

The entry described above is Protaetiibacter larvae KACC 19322.